Organism: Myxococcus xanthus DK 1622. Proteins placed by automatic annotation (unreviewed entries).

Sub-pathway: GMP from XMP (L-Gln route)
Step 1 of 1: GMP synthase (glutamine-hydrolyzing) (EC 6.3.5.2). Genes: guaA (MXAN_3775, Q1D5W6)
  XMP + L-glutamine + ATP + H2O = GMP + L-glutamate + AMP + diphosphate + 2 H(+) [RHEA:11680]

Pathway: GMP biosynthesis (purine metabolism) in Myxococcus xanthus DK 1622.
